# Pyrimidine metabolism - Propithecus coquereli (Coquerel's sifaka)
KEGG pathway pcoq00240
Organism: Propithecus coquereli (Coquerel's sifaka) (Eukaryotes > Animals > Mammals > Primates)
Genes are placed on KEGG's reference pathway by orthology. The organism may not use every step.
Class: Metabolism > Nucleotide metabolism

[Pyrimidine deoxyribonucleotide biosynthesis, UDP => dTTP (module M00938, complete in this genome)]
(1) UDP => dUDP. dUDP + Thioredoxin disulfide + H2O <=> Thioredoxin + UDP (R02018, EC 1.17.4.1). Catalysed by ribonucleoside-diphosphate reductase subunit M1: RRM1 (105811479); ribonucleoside-diphosphate reductase subunit M2: RRM2 (105824837), RRM2B (105809729).
(2) dUDP <=> dUTP. ATP + dUDP <=> ADP + dUTP (R02331, EC 2.7.4.6). Catalysed by nucleoside-diphosphate kinase: 105824136, NME1 (105824146), NME7 (105821081), NME4 (105822611), NME6 (105806206), NME3 (105813089), 105809932; adenylate/nucleoside-diphosphate kinase: AK9 (105815879).
(3) dUTP => dUMP. dUTP + H2O <=> dUMP + Diphosphate (R02100, EC 3.6.1.23). Catalysed by dUTP diphosphatase: DUT (105814271), 105815478.
(4) dUMP => dTMP. dUMP + 5,10-Methylenetetrahydrofolate <=> Dihydrofolate + dTMP (R02101, EC 2.1.1.45). Catalysed by thymidylate synthase: TYMS (105816640).
(5) dTMP => dTDP. ATP + dTMP <=> ADP + dTDP (R02094, EC 2.7.4.9). Catalysed by dTMP kinase: DTYMK (105824493).
(6) dTDP <=> dTTP. ATP + dTDP <=> ADP + dTTP (R02093, EC 2.7.4.6). Catalysed by nucleoside-diphosphate kinase: 105824136, NME1, NME7, NME4, NME6, NME3, 105809932; adenylate/nucleoside-diphosphate kinase: AK9.

[Pyrimidine ribonucleotide biosynthesis, UMP => UDP/UTP,CDP/CTP (module M00052, complete in this genome)]
(1) UMP <=> UDP. ATP + UMP <=> ADP + UDP (R00158, EC 2.7.4.14). Catalysed by UMP-CMP kinase: CMPK1 (105814131); UMP-CMP kinase 2, mitochondrial: CMPK2 (105806738).
(2) UDP <=> UTP. ATP + UDP <=> ADP + UTP (R00156, EC 2.7.4.6). Catalysed by nucleoside-diphosphate kinase: 105824136, NME1, NME7, NME4, NME6, NME3, 105809932; adenylate/nucleoside-diphosphate kinase: AK9.
(3) UTP => CTP. ATP + UTP + Ammonia <=> ADP + Orthophosphate + CTP (R00571, EC 6.3.4.2). Catalysed by CTP synthase: CTPS2 (105820201), CTPS1 (105812340). Alternatively: ATP + UTP + L-Glutamine + H2O <=> ADP + Orthophosphate + CTP + L-Glutamate (R00573, EC 6.3.4.2). Catalysed by CTP synthase: CTPS2, CTPS1.
(4) CTP <=> CDP. ATP + CDP <=> ADP + CTP (R00570, EC 2.7.4.6). Catalysed by nucleoside-diphosphate kinase: 105824136, NME1, NME7, NME4, NME6, NME3, 105809932; adenylate/nucleoside-diphosphate kinase: AK9.

[Deoxyribonucleotide biosynthesis, ADP/GDP/CDP/UDP => dATP/dGTP/dCTP/dUTP (module M00053, complete in this genome)]
(1) ADP => dADP. dADP + Thioredoxin disulfide + H2O <=> Thioredoxin + ADP (R02017, EC 1.17.4.1). Catalysed by ribonucleoside-diphosphate reductase subunit M1: RRM1; ribonucleoside-diphosphate reductase subunit M2: RRM2, RRM2B.
(2) dADP => dATP. ATP + dADP <=> ADP + dATP (R01137, EC 2.7.4.6). Catalysed by nucleoside-diphosphate kinase: 105824136, NME1, NME7, NME4, NME6, NME3, 105809932; adenylate/nucleoside-diphosphate kinase: AK9.
(3) New starting compound: GDP => dGDP. dGDP + Thioredoxin disulfide + H2O <=> GDP + Thioredoxin (R02019, EC 1.17.4.1). Catalysed by ribonucleoside-diphosphate reductase subunit M1: RRM1; ribonucleoside-diphosphate reductase subunit M2: RRM2, RRM2B.
(4) dGDP => dGTP. ATP + dGDP <=> ADP + dGTP (R01857, EC 2.7.4.6). Catalysed by nucleoside-diphosphate kinase: 105824136, NME1, NME7, NME4, NME6, NME3, 105809932; adenylate/nucleoside-diphosphate kinase: AK9.
(5) New starting compound: CDP => dCDP. dCDP + Thioredoxin disulfide + H2O <=> Thioredoxin + CDP (R02024, EC 1.17.4.1). Catalysed by ribonucleoside-diphosphate reductase subunit M1: RRM1; ribonucleoside-diphosphate reductase subunit M2: RRM2, RRM2B.
(6) dCDP <=> dCTP. ATP + dCDP <=> ADP + dCTP (R02326, EC 2.7.4.6). Catalysed by nucleoside-diphosphate kinase: 105824136, NME1, NME7, NME4, NME6, NME3, 105809932; adenylate/nucleoside-diphosphate kinase: AK9.
(7) New starting compound: UDP => dUDP. Reaction R02018 (RRM1, RRM2, RRM2B), as in step 1 of module M00938.
(8) dUDP <=> dUTP. Reaction R02331 (105824136, NME1, NME7, NME4, NME6, NME3, 105809932, AK9), as in step 2 of module M00938.

[De novo pyrimidine biosynthesis, glutamine (+ PRPP) => UMP (module M00051, partly present)]
(1) L-Glutamine => Carbamoyl phosphate. 2 ATP + L-Glutamine + HCO3- + H2O <=> 2 ADP + Orthophosphate + L-Glutamate + Carbamoyl phosphate (R00575, EC 6.3.5.5). Catalysed by carbamoyl-phosphate synthase / aspartate carbamoyltransferase / dihydroorotase: CAD (105816938).
(2) Carbamoyl phosphate => N-Carbamoyl-L-aspartate. Carbamoyl phosphate + L-Aspartate <=> Orthophosphate + N-Carbamoyl-L-aspartate (R01397, EC 2.1.3.2). Catalysed by carbamoyl-phosphate synthase / aspartate carbamoyltransferase / dihydroorotase: CAD.
(3) N-Carbamoyl-L-aspartate <=> (S)-Dihydroorotate. (S)-Dihydroorotate + H2O <=> N-Carbamoyl-L-aspartate (R01993, EC 3.5.2.3). Catalysed by carbamoyl-phosphate synthase / aspartate carbamoyltransferase / dihydroorotase: CAD.
(4) (S)-Dihydroorotate <=> Orotate. (S)-Dihydroorotate + Quinone <=> Orotate + Hydroquinone (R01868, EC 1.3.5.2). Catalysed by dihydroorotate dehydrogenase: DHODH (105823320).
(5) Orotate + 5-Phospho-alpha-D-ribose 1-diphosphate <=> Orotidine 5'-phosphate. Orotidine 5'-phosphate + Diphosphate <=> Orotate + 5-Phospho-alpha-D-ribose 1-diphosphate (R01870, EC 2.4.2.10). Catalysed by uridine monophosphate synthetase: UMPS (105808253).
(6) Orotidine 5'-phosphate => UMP. Orotidine 5'-phosphate <=> UMP + CO2 (R00965, EC 4.1.1.23). Catalysed by uridine monophosphate synthetase: UMPS.

[Pyrimidine degradation, uracil => beta-alanine, thymine => 3-aminoisobutanoate (module M00046, partly present)]
(1) Uracil <=> 5,6-Dihydrouracil. Reaction R00978 or R00977. No gene is listed for this step.
(2) 5,6-Dihydrouracil <=> 3-Ureidopropionate. 5,6-Dihydrouracil + H2O <=> 3-Ureidopropionate (R02269, EC 3.5.2.2). Catalysed by dihydropyrimidinase: DPYS (105811167).
(3) 3-Ureidopropionate => beta-Alanine. 3-Ureidopropionate + H2O <=> beta-Alanine + CO2 + Ammonia (R00905, EC 3.5.1.6). Catalysed by beta-ureidopropionase: UPB1 (105823735).
(4) New starting compound: Thymine <=> (R)-5,6-Dihydrothymine. Reaction R01415 or R11026. No gene is listed for this step.
(5) (R)-5,6-Dihydrothymine <=> (R)-3-Ureidoisobutyrate. (R)-5,6-Dihydrothymine + H2O <=> (R)-3-Ureidoisobutyrate (R03055, EC 3.5.2.2). Catalysed by dihydropyrimidinase: DPYS.
(6) (R)-3-Ureidoisobutyrate => (R)-3-Amino-2-methylpropanoate. (R)-3-Ureidoisobutyrate + H2O <=> (R)-3-Amino-2-methylpropanoate + CO2 + Ammonia (R04666, EC 3.5.1.6). Catalysed by beta-ureidopropionase: UPB1.

[Further reactions]
* UMP => Uridine. UMP + H2O <=> Uridine + Orthophosphate (R00963, EC 3.1.3.5). Catalysed by 5'-nucleotidase: NT5C2 (105824321), NT5C (105824780), NT5DC4 (105820303), NT5C1A (105812291), NT5M (105808517), NT5C1B (105817395); 5'-nucleotidase: NT5E (105805337).
* Uridine => UMP. ATP + Uridine <=> ADP + UMP (R00964, EC 2.7.1.48). Catalysed by uridine kinase: UCKL1 (105818568), UCK2 (105806454), UCK1 (105806585).
* Uridine => UMP. UTP + Uridine <=> UDP + UMP (R00967). Catalysed by uridine kinase: UCKL1, UCK2, UCK1.
* Uridine => UMP. GTP + Uridine <=> GDP + UMP (R00968, EC 2.7.1.48). Catalysed by uridine kinase: UCKL1, UCK2, UCK1.
* Uridine => UMP. ITP + Uridine <=> IDP + UMP (R00970). Catalysed by uridine kinase: UCKL1, UCK2, UCK1.
* Uridine <=> Uracil. Uridine + Orthophosphate <=> Uracil + alpha-D-Ribose 1-phosphate (R01876, EC 2.4.2.3). Catalysed by uridine phosphorylase: UPP1 (105812505), UPP2 (105807386).
* Uridine => UMP. dGTP + Uridine <=> dGDP + UMP (R01880). Catalysed by uridine kinase: UCKL1, UCK2, UCK1.
* Uridine => UMP. dTTP + Uridine <=> dTDP + UMP (R02097). Catalysed by uridine kinase: UCKL1, UCK2, UCK1.
* Uridine => UMP. dCTP + Uridine <=> dCDP + UMP (R02327). Catalysed by uridine kinase: UCKL1, UCK2, UCK1.
* Uridine => UMP. dUTP + Uridine <=> dUDP + UMP (R02332). Catalysed by uridine kinase: UCKL1, UCK2, UCK1.
* UDP => UMP. UDP + H2O <=> UMP + Orthophosphate (R00155, EC 3.6.1.5, 3.6.1.6). Catalysed by apyrase: ENTPD8 (105818725), ENTPD1 (105818463), ENTPD3 (105813661); ectonucleoside triphosphate diphosphohydrolase 5/6: ENTPD6 (105818910), ENTPD5 (105819876); ectonucleoside triphosphate diphosphohydrolase 4: ENTPD4 (105825271).
* dUMP => dUDP. ATP + dUMP <=> ADP + dUDP (R02098, EC 2.7.4.9). Catalysed by dTMP kinase: DTYMK.
* dUMP => Deoxyuridine. dUMP + H2O <=> Deoxyuridine + Orthophosphate (R02102, EC 3.1.3.5, 3.1.3.89). Catalysed by 5'-nucleotidase: NT5C2, NT5C, NT5DC4, NT5C1A, NT5M, NT5C1B; 5'-deoxynucleotidase: HDDC2 (105823566); 5'-nucleotidase: NT5E.
* Deoxyuridine => dUMP. ATP + Deoxyuridine <=> ADP + dUMP (R02099, EC 2.7.1.21). Catalysed by thymidine kinase: TK1 (105824004), TK2 (105823415).
* Deoxyuridine <=> Uracil. Deoxyuridine + Orthophosphate <=> Uracil + 2-Deoxy-D-ribose 1-phosphate (R02484, EC 2.4.2.3, 2.4.2.4). Catalysed by uridine phosphorylase: UPP1, UPP2; thymidine phosphorylase: TYMP (105813932).
* dTMP => Thymidine. dTMP + H2O <=> Thymidine + Orthophosphate (R01569, EC 3.1.3.5, 3.1.3.89). Catalysed by 5'-nucleotidase: NT5C2, NT5C, NT5DC4, NT5C1A, NT5M, NT5C1B; 5'-deoxynucleotidase: HDDC2; 5'-nucleotidase: NT5E.
* Thymidine => dTMP. ATP + Thymidine <=> ADP + dTMP (R01567, EC 2.7.1.21). Catalysed by thymidine kinase: TK1, TK2.
* Thymidine <=> Thymine + 2-Deoxy-D-ribose 1-phosphate. Thymidine + Orthophosphate <=> Thymine + 2-Deoxy-D-ribose 1-phosphate (R01570, EC 2.4.2.4). Catalysed by thymidine phosphorylase: TYMP.
* dTDP => dTMP. dTDP + H2O <=> dTMP + Orthophosphate (R02092, EC 3.6.1.5). Catalysed by apyrase: ENTPD8, ENTPD1, ENTPD3.
* dTTP => dTDP. dTTP + H2O <=> dTDP + Orthophosphate (R02095, EC 3.6.1.5). Catalysed by apyrase: ENTPD8, ENTPD1, ENTPD3.
* dTTP => dTMP. dTTP + H2O <=> dTMP + Diphosphate (R11323, EC 3.6.1.9, 3.6.1.-). Catalysed by ectonucleotide pyrophosphatase/phosphodiesterase family member 1/3: ENPP3 (105827150), ENPP1 (105827204); putative bifunctional nucleoside triphosphate pyrophosphatase / methyltransferase: ASMTL (105820354).
* UTP => UDP. UTP + H2O <=> UDP + Orthophosphate (R00159, EC 3.6.1.5). Catalysed by apyrase: ENTPD8, ENTPD1, ENTPD3.
* UTP => UMP. UTP + H2O <=> UMP + Diphosphate (R00662, EC 3.6.1.9, 3.6.1.-). Catalysed by ectonucleotide pyrophosphatase/phosphodiesterase family member 1/3: ENPP3, ENPP1; putative bifunctional nucleoside triphosphate pyrophosphatase / methyltransferase: ASMTL.
* CTP => CMP. CTP + H2O <=> CMP + Diphosphate (R00515, EC 3.6.1.9, 3.6.1.-). Catalysed by ectonucleotide pyrophosphatase/phosphodiesterase family member 1/3: ENPP3, ENPP1; putative bifunctional nucleoside triphosphate pyrophosphatase / methyltransferase: ASMTL.
* Cytidine => CMP. ATP + Cytidine <=> ADP + CMP (R00513, EC 2.7.1.48). Catalysed by uridine kinase: UCKL1, UCK2, UCK1.
* CMP => Cytidine. CMP + H2O <=> Cytidine + Orthophosphate (R00511, EC 3.1.3.5, 3.1.3.91). Catalysed by 5'-nucleotidase: NT5C2, NT5C, NT5DC4, NT5C1A, NT5M, NT5C1B; 5'-nucleotidase: NT5E; 7-methylguanosine nucleotidase: NT5C3B (105820254), NT5C3A (105805805).
* Cytidine => CMP. UTP + Cytidine <=> UDP + CMP (R00516). Catalysed by uridine kinase: UCKL1, UCK2, UCK1.
* CMP <=> CDP. ATP + CMP <=> ADP + CDP (R00512, EC 2.7.4.14). Catalysed by UMP-CMP kinase: CMPK1; UMP-CMP kinase 2, mitochondrial: CMPK2.
* CDP => CMP. CDP + H2O <=> CMP + Orthophosphate (R00514, EC 3.6.1.5). Catalysed by apyrase: ENTPD8, ENTPD1, ENTPD3.
* dCTP => dCMP. dCTP + H2O <=> dCMP + Diphosphate (R01668, EC 3.6.1.12). Catalysed by dCTP diphosphatase: DCTPP1 (105823146).
* dCMP => dUMP. dCMP + H2O <=> dUMP + Ammonia (R01663, EC 3.5.4.12). Catalysed by dCMP deaminase: DCTD (105820895).
* dCMP => Deoxycytidine. dCMP + H2O <=> Deoxycytidine + Orthophosphate (R01664, EC 3.1.3.5, 3.1.3.89). Catalysed by 5'-nucleotidase: NT5C2, NT5C, NT5DC4, NT5C1A, NT5M, NT5C1B; 5'-deoxynucleotidase: HDDC2; 5'-nucleotidase: NT5E.
* Deoxycytidine => dCMP. ATP + Deoxycytidine <=> ADP + dCMP (R01666, EC 2.7.1.74). Catalysed by deoxycitidine/deoxyadenosine/deoxyguanosine kinase: DCK (105822802).
* dCMP <=> dCDP. ATP + dCMP <=> ADP + dCDP (R01665, EC 2.7.4.14). Catalysed by UMP-CMP kinase: CMPK1; UMP-CMP kinase 2, mitochondrial: CMPK2.
* 2'-Deoxy-5-hydroxymethylcytidine-5'-diphosphate => 2'-Deoxy-5-hydroxymethylcytidine-5'-triphosphate. 2'-Deoxy-5-hydroxymethylcytidine-5'-diphosphate + ATP <=> 2'-Deoxy-5-hydroxymethylcytidine-5'-triphosphate + ADP (R00139, EC 2.7.4.6). Catalysed by nucleoside-diphosphate kinase: 105824136, NME1, NME7, NME4, NME6, NME3, 105809932.
* Deoxycytidine => Deoxyuridine. Deoxycytidine + H2O <=> Deoxyuridine + Ammonia (R02485, EC 3.5.4.5). Catalysed by cytidine deaminase: CDA (105822309).
* Cytidine => CMP. GTP + Cytidine <=> GDP + CMP (R00517, EC 2.7.1.48). Catalysed by uridine kinase: UCKL1, UCK2, UCK1.
* Cytidine => CMP. dATP + Cytidine <=> dADP + CMP (R01548). Catalysed by uridine kinase: UCKL1, UCK2, UCK1.
* Cytidine => Uridine. Cytidine + H2O <=> Uridine + Ammonia (R01878, EC 3.5.4.5). Catalysed by cytidine deaminase: CDA.
* Cytidine => CMP. dGTP + Cytidine <=> dGDP + CMP (R02091). Catalysed by uridine kinase: UCKL1, UCK2, UCK1.
* Cytidine => CMP. dCTP + Cytidine <=> dCDP + CMP (R02371). Catalysed by uridine kinase: UCKL1, UCK2, UCK1.
* Cytidine => CMP. dUTP + Cytidine <=> dUDP + CMP (R02372). Catalysed by uridine kinase: UCKL1, UCK2, UCK1.
* CTP => CDP. CTP + H2O <=> CDP + Orthophosphate (R00569, EC 3.6.1.5). Catalysed by apyrase: ENTPD8, ENTPD1, ENTPD3.
* P1,P4-Bis(5'-uridyl) tetraphosphate => UTP. P1,P4-Bis(5'-uridyl) tetraphosphate + H2O <=> UTP + UMP (R00969, EC 3.6.1.17). Catalysed by bis(5'-nucleosidyl)-tetraphosphatase: NUDT2 (105820604).

[Compounds on the reference map, across all species]
UDP; DNA; RNA; CMP; CTP; L-Glutamine; UTP; Urea; beta-Alanine; UMP; Uracil; CDP; 5-Phospho-alpha-D-ribose 1-diphosphate; Carbamoyl phosphate; Thymine; Thymidine; 3-Oxopropanoate; dCMP; Orotate; Uridine; (S)-Dihydroorotate; dTDP; dTMP; dUMP; Cytosine; Malonate; 5,6-Dihydrouracil; N-Carbamoyl-L-aspartate; dCTP; dTTP; dUTP; Cytidine; Deoxyuridine; 2-Deoxy-D-ribose 1-phosphate; dCDP; Barbiturate; Deoxycytidine; 3',5'-Cyclic CMP; 3-Hydroxypropanoate; Orotidine 5'-phosphate; Pseudouridine 5'-phosphate; (R)-3-Amino-2-methylpropanoate; dUDP; 3'-UMP; Carbamate; Pseudouridine; Methylmalonate; 2',3'-Cyclic CMP; 2',3'-Cyclic UMP; 5-Methylcytosine; 3-Ureidopropionate; 5-Hydroxymethyldeoxycytidylate; 5-Methylbarbiturate; 3'-CMP; P1,P4-Bis(5'-uridyl) tetraphosphate; 2'-Deoxy-5-hydroxymethylcytidine-5'-diphosphate; 2'-Deoxy-5-hydroxymethylcytidine-5'-triphosphate; 3-Oxo-3-ureidopropanoate; (Z)-3-Ureidoacrylate peracid; (Z)-3-Peroxyaminoacrylate; Aminoacrylate; Ureidoacrylate; 3-Oxo-3-ureidoisobutyrate; (R)-5,6-Dihydrothymine; (R)-3-Ureidoisobutyrate; 3',5'-Cyclic UMP

[Modules complete in this genome]
* Pyrimidine ribonucleotide biosynthesis, UMP => UDP/UTP,CDP/CTP (M00052)
* Deoxyribonucleotide biosynthesis, ADP/GDP/CDP/UDP => dATP/dGTP/dCTP/dUTP (M00053)
* Pyrimidine deoxyribonucleotide biosynthesis, UDP => dTTP (M00938)

[Related pathways]
* Pentose phosphate pathway; Arginine biosynthesis; Alanine, aspartate and glutamate metabolism; Valine, leucine and isoleucine degradation; beta-Alanine metabolism
